One subsystem of AGORA2 Bacteroides pyogenes DSM20611, a genome-scale metabolic model of Bacteroides pyogenes DSM20611, version 2.01: 5 reactions and 5 genes.

- N(2)-acetyl-L-ornithine + H2O <-> Acetate + Ornithine in the cytosol. Acetylornithine deacetylase, reversible (EC 3.5.1.14, 3.5.1.16), encoded by g.207059.CDS.1281 or g.207059.CDS.2991.
- H+ + Ornithine -> CO2 + Putrescine in the cytosol. Ornithine Decarboxylase (EC 4.1.1.17), encoded by g.207059.CDS.2212.
- 2-acetamido-5-oxopentanoate + NADP+ + phosphate <-> N-acetyl-L-gamma-glutamyl phosphate(3-) + H+ + NADPH in the cytosol. N-acetyl-g-glutamyl-phosphate reductase (EC 1.2.1.38), encoded by g.207059.CDS.2500.
- L-Glutamate 5-semialdehyde -> 1-Pyrroline-5-carboxylate + H2O + H+ in the cytosol. L-Glutamate 5-Semialdehyde Dehydratase (Spontaneous), no gene assigned.
- 2-oxoglutaramate + H2O -> 2-Oxoglutarate + Ammonium in the cytosol. 2-Oxoglutaramate Amidohydrolase (EC 3.5.1.111, 3.5.1.3), encoded by g.207059.CDS.1828.

Subsystem: Urea cycle